EMBL GEMs Pantoea rwandensis ND04: Fatty Acid Metabolism
Organism: Pantoea rwandensis ND04
3 reactions and 4 genes.
The model file names no subsystems; reactions are grouped by the subsystem or pathway that their identifiers have in BiGG, VMH, KEGG or MetaCyc, so a group may be only a fragment of its pathway.

1. Fatty acid oxidation (tetradecanoate)
   ATP + 7 CoA + 6 FAD + 6 H2O + 6 NAD+ + Tetradecanoate (n-C14:0) -> 7 Acetyl-CoA + AMP + 6 FADH2 + 6 H+ + 6 NADH + Diphosphate  (cytosol)
   Genes: WP_038643766.1 and WP_038643767.1 and WP_038646599.1 and WP_038648783.1

2. Fatty acid oxidation (n-C16:0)
   ATP + 8 CoA + 7 FAD + 7 H2O + Hexadecanoate (n-C16:0) + 7 NAD+ -> 8 Acetyl-CoA + AMP + 7 FADH2 + 7 H+ + 7 NADH + Diphosphate  (cytosol)
   Genes: WP_038643766.1 and WP_038643767.1 and WP_038646599.1 and WP_038648783.1

3. Fatty acid oxidation (octadecanoate)
   ATP + 9 CoA + 8 FAD + 8 H2O + 8 NAD+ + Octadecanoate (n-C18:0) -> 9 Acetyl-CoA + AMP + 8 FADH2 + 8 H+ + 8 NADH + Diphosphate  (cytosol)
   Genes: WP_038643766.1 and WP_038643767.1 and WP_038646599.1 and WP_038648783.1

Genes: WP_038643766.1, WP_038643767.1, WP_038646599.1, WP_038648783.1